Riboflavin metabolism - Candidatus Pelagibacter sp. IMCC9063
KEGG pathway pel00740
Organism: Candidatus Pelagibacter sp. IMCC9063 (Prokaryotes > Bacteria > Alphaproteobacteria > Pelagibacter)
Projected from a reference pathway through KEGG orthologs, so not all of it need apply to this organism.
Class: Metabolism > Metabolism of cofactors and vitamins

Riboflavin biosynthesis, plants and bacteria, GTP => riboflavin/FMN/FAD (module M00125, partly present):
Step 1: GTP => 2,5-Diamino-6-(5-phospho-D-ribosylamino)pyrimidin-4(3H)-one. GTP + 4 H2O <=> Formate + 2,5-Diamino-6-(5-phospho-D-ribosylamino)pyrimidin-4(3H)-one + 2 Orthophosphate (R00425, EC 3.5.4.25). Catalysed by 3,4-dihydroxy 2-butanone 4-phosphate synthase / GTP cyclohydrolase II: SAR11G3_01154.
Step 2: 2,5-Diamino-6-(5-phospho-D-ribosylamino)pyrimidin-4(3H)-one => 5-Amino-6-(5'-phosphoribosylamino)uracil. 2,5-Diamino-6-(5-phospho-D-ribosylamino)pyrimidin-4(3H)-one + H2O <=> 5-Amino-6-(5'-phosphoribosylamino)uracil + Ammonia (R03459, EC 3.5.4.26). Catalysed by diaminohydroxyphosphoribosylaminopyrimidine deaminase / 5-amino-6-(5-phosphoribosylamino)uracil reductase: SAR11G3_01156.
Step 3: 5-Amino-6-(5'-phosphoribosylamino)uracil => 5-Amino-6-(5'-phospho-D-ribitylamino)uracil. 5-Amino-6-(5'-phospho-D-ribitylamino)uracil + NADP+ <=> 5-Amino-6-(5'-phosphoribosylamino)uracil + NADPH + H+ (R03458, EC 1.1.1.193). Catalysed by diaminohydroxyphosphoribosylaminopyrimidine deaminase / 5-amino-6-(5-phosphoribosylamino)uracil reductase: SAR11G3_01156.
Step 4: 5-Amino-6-(5'-phospho-D-ribitylamino)uracil => 5-Amino-6-(1-D-ribitylamino)uracil. Reaction R07280. No gene is listed for this step.
Step 5: New starting compound: D-Ribulose 5-phosphate => L-3,4-Dihydroxybutan-2-one 4-phosphate. D-Ribulose 5-phosphate <=> L-3,4-Dihydroxybutan-2-one 4-phosphate + Formate (R07281, EC 4.1.99.12). Catalysed by 3,4-dihydroxy 2-butanone 4-phosphate synthase / GTP cyclohydrolase II: SAR11G3_01154.
Step 6: 5-Amino-6-(1-D-ribitylamino)uracil + L-3,4-Dihydroxybutan-2-one 4-phosphate => 6,7-Dimethyl-8-(D-ribityl)lumazine. 5-Amino-6-(1-D-ribitylamino)uracil + L-3,4-Dihydroxybutan-2-one 4-phosphate <=> 6,7-Dimethyl-8-(D-ribityl)lumazine + 2 H2O + Orthophosphate (R04457, EC 2.5.1.78). Catalysed by 6,7-dimethyl-8-ribityllumazine synthase: SAR11G3_01153.
Step 7: 6,7-Dimethyl-8-(D-ribityl)lumazine => Riboflavin. 2 6,7-Dimethyl-8-(D-ribityl)lumazine <=> Riboflavin + 5-Amino-6-(1-D-ribitylamino)uracil (R00066, EC 2.5.1.9). Catalysed by riboflavin synthase: SAR11G3_01155.
Step 8: Riboflavin => FMN. ATP + Riboflavin <=> ADP + FMN (R00549, EC 2.7.1.26). Catalysed by riboflavin kinase / FMN adenylyltransferase: SAR11G3_00646.
Step 9: FMN => FAD. ATP + FMN <=> Diphosphate + FAD (R00161, EC 2.7.7.2). Catalysed by riboflavin kinase / FMN adenylyltransferase: SAR11G3_00646.
